Lipopolysaccharide biosynthesis in Paracellulophaga baltica

Class: Bacterial outer membrane biogenesis. Proteins placed by automatic annotation (unreviewed entries).

Member: 3-deoxy-8-phosphooctulonate synthase (EC 2.5.1.55). Genes: SAMN04487992_102193 (A0A1G7EAU7)
  D-arabinose 5-phosphate + phosphoenolpyruvate + H2O = 3-deoxy-alpha-D-manno-2-octulosonate-8-phosphate + phosphate [RHEA:14053]
